# mRNA surveillance pathway - Aedes albopictus (Asian tiger mosquito)
KEGG pathway aalb03015
Organism: Aedes albopictus (Asian tiger mosquito) (Eukaryotes > Animals > Insects > Diptera)
Projected from a reference pathway through KEGG orthologs, so not all of it need apply to this organism.
Class: Genetic Information Processing > Translation

The mRNA surveillance pathway is a quality control mechanism that detects and degrades abnormal mRNAs. These pathways include nonsense-mediated mRNA decay (NMD), nonstop mRNA decay (NSD), and no-go decay (NGD). NMD is a mechanism that eliminates mRNAs containing premature translation-termination codons (PTCs). In vertebrates, PTCs trigger efficient NMD when located upstream of an exon junction complex (EJC). Upf3, together with Upf1 and Upf2, may signal the presence of the PTC to the 5'end of the transcript, resulting in decapping and rapid exonucleolytic digestion of the mRNA. In the NSD pathway, which targets mRNAs lacking termination codons, the ribosome is believed to translate through the 3' untranslated region and stall at the end of the poly(A) tail. NSD involves an eRF3-like protein, Ski7p, which is hypothesized to bind the empty A site of the ribosome and recruit the exosome to degrade the mRNA from the 3' end. NGD targets mRNAs with stalls in translation elongation for endonucleolytic cleavage in a process involving the Dom34 and Hbs1 proteins.

Interactions and regulation (reference wiring, genes placed by orthology):
  Key: -> activation, -| inhibition, => induced expression, =| repressed expression, --- binding, -+- dissociation, ..> indirect effect, -/- lost interaction, ... state change.
  Cbp80/115268730 [NCBP1]/115268732 [NCBP1] --- Cbp20; Upf1
  Cpsf5/109413505 [NUDT21] --- Cpsf6
  cbc --- Pcf11
  the complex of Cpsf73 + CPSF2/109621621 [CPSF2]/115254360 [CPSF2] + CPSF1 + Clp/109411896 [CPSF4] --- the complex of Wdr33/109405023 [PFS2] + Wdr82 + flw group (flw, 109412802 [PPP1C], 109418363 [PPP1C], 109426122 [PPP1C]) + Ssu72
  nxf2 group (nxf2, 109400194 [NXF], 109418413 [NXF], 109426144 [NXF], 115254101 [NXF]) --- Nxt1
  Sym/109622351 [SYMPK] --- the complex of CstF50/109418331 [CSTF1] + CstF64/109423070 [CSTF2]/115254034 [CSTF2] + su(f)/115260625 [CSTF3]
  msi group (msi, Hrb27C, 109418888 [MSI], 109426368 [MSI], 109427106 [MSI], 115253732 [MSI]) --- pAbp group (pAbp, 109407548 [PABPC], 109425762 [PABPC], 109430796 [PABPC])
  eRF1/109413559 [ETF1] --- the complex of Upf1 + Upf2/115267134 [UPF2] + Upf3
  the complex of Upf1 + Upf2/115267134 [UPF2] + Upf3 --- eRF3/109423943 [ERF3]/115265634 [ERF3]
  eRF3/109423943 [ERF3]/115265634 [ERF3] --- pAbp group
  nonC/115260732 [SMG1] --- mts group (mts, tws, 109431326 [PPP2C], Pp2A-29B, 115261019 [PPP2R1], 109418457 [PPP2R3], 109426187 [PPP2R3], 109399839 [PPP2R5], 109406521 [PPP2R5], 109425375 [PPP2R5], 109429667 [PPP2R5], 115262115 [PPP2R5])
  nonC/115260732 [SMG1] -> Upf1 (phosphorylation, binding/association)
  mts group --- Smg5/109415051 [SMG5]; Smg6/109431117 [SMG6]
  Smg5/109415051 [SMG5] --- Upf1
  Smg6/109431117 [SMG6] --- Upf1
  HBS1/115269506 [HBS1] --- pelo

Genes:
  Cbp80 (109427984): LOW QUALITY PROTEIN: nuclear cap-binding protein subunit 1-like [K12882]
  115268730: nuclear cap-binding protein subunit 1-like [K12882]
  115268732: LOW QUALITY PROTEIN: nuclear cap-binding protein subunit 1-like [K12882]
  Cbp20 (109413671): nuclear cap-binding protein subunit 2 [K12883]
  Upf3 (109428707): regulator of nonsense transcripts 3B [K14328]
  tsu (109426594): RNA-binding protein 8A [K12876]
  mago (109412057): protein mago nashi [K12877]
  109402421: eukaryotic initiation factor 4A-III [K13025; EC 5.6.2.7]
  109405422: eukaryotic initiation factor 4A-III [K13025; EC 5.6.2.7]
  115256192: eukaryotic initiation factor 4A-III-like [K13025; EC 5.6.2.7]
  115269180: eukaryotic initiation factor 4A-III-like [K13025; EC 5.6.2.7]
  109430469: histone deacetylase complex subunit SAP18-like [K14324]
  Bin1 (115268465): histone deacetylase complex subunit SAP18-like [K14324]
  115268509: histone deacetylase complex subunit SAP18-like [K14324]
  109405953: pinin [K13114]
  Pnn (109417114): LOW QUALITY PROTEIN: pinin-like [K13114]
  109408287: RNA-binding protein with serine-rich domain 1-A [K14325]
  Ref1 (109398022): THO complex subunit 4 [K12881]
  109409539: THO complex subunit 4-like [K12881]
  109426403: THO complex subunit 4-like [K12881]
  Dbp80 (109399955): DEAD-box helicase Dbp80 [K18655; EC 5.6.2.7]
  Gle1 (109622242): nucleoporin GLE1 [K18723]
  109400194: nuclear RNA export factor 2-like [K14284]
  109418413: nuclear RNA export factor 1-like [K14284]
  109426144: LOW QUALITY PROTEIN: nuclear RNA export factor 1 [K14284]
  nxf2 (109427121): nuclear RNA export factor 2 [K14284]
  115254101: nuclear RNA export factor 1-like [K14284]
  Nxt1 (109402269): NTF2-related export protein [K14285]
  Hel25E (109421659): ATP-dependent RNA helicase WM6 [K12812; EC 5.6.2.7]
  Pym (109402590): partner of Y14 and mago [K14294]
  mRNA-cap (109431612): mRNA-capping enzyme-like [K13917; EC 2.7.7.50, 3.6.1.74]
  Rnmt (109432065): mRNA cap guanine-N7 methyltransferase [K00565; EC 2.1.1.56]
  109402413: RNA-binding protein cabeza-like isoform X1 [K13098]
  109405455: LOW QUALITY PROTEIN: RNA-binding protein cabeza-like [K13098]
  115253590: RNA-binding protein cabeza-like [K13098]
  115260811: RNA-binding protein cabeza-like isoform X1 [K13098]
  109427540: TAR DNA-binding protein 43-like isoform X2 [K23600]
  115256405: TAR DNA-binding protein 43-like [K23600]
  115256680: TAR DNA-binding protein 43-like isoform X1 [K23600]
  Pabp2 (109405147): polyadenylate-binding protein 2 [K14396]
  Cpsf5 (109404945): LOW QUALITY PROTEIN: cleavage and polyadenylation specificity factor subunit 5 [K14397]
  109413505: cleavage and polyadenylation specificity factor subunit 5 [K14397]
  Cpsf6 (109431672): cleavage and polyadenylation specificity factor subunit CG7185 isoform X1 [K14398]
  hrg (109419129): poly(A) polymerase type 3 [K14376; EC 2.7.7.19]
  115259937: LOW QUALITY PROTEIN: poly(A) polymerase type 3-like [K14376; EC 2.7.7.19]
  cbc (109409346): protein CLP1 homolog [K14399; EC 2.7.1.78]
  Pcf11 (109418256): uncharacterized protein LOC109418256 isoform X1 [K14400]
  CPSF1 (109408986): LOW QUALITY PROTEIN: cleavage and polyadenylation specificity factor subunit 1-like [K14401]
  CPSF2 (109400054): LOW QUALITY PROTEIN: probable cleavage and polyadenylation specificity factor subunit 2 [K14402]
  109621621: LOW QUALITY PROTEIN: probable cleavage and polyadenylation specificity factor subunit 2 [K14402]
  115254360: probable cleavage and polyadenylation specificity factor subunit 2 [K14402]
  Cpsf73 (109404703): LOW QUALITY PROTEIN: cleavage and polyadenylation specificity factor 73 [K14403; EC 3.1.27.-]
  Clp (109407071): LOW QUALITY PROTEIN: cleavage and polyadenylation specificity factor subunit 4-like [K14404]
  109411896: LOW QUALITY PROTEIN: cleavage and polyadenylation specificity factor subunit 4-like [K14404]
  109405023: LOW QUALITY PROTEIN: pre-mRNA 3' end processing protein WDR33 [K15542]
  Wdr33 (109622053): pre-mRNA 3' end processing protein WDR33 [K15542]
  Wdr82 (109418092): WD repeat-containing protein 82 [K14962]
  109412802: serine/threonine-protein phosphatase alpha-2 isoform [K06269; EC 3.1.3.16]
  109418363: serine/threonine-protein phosphatase PP1-beta catalytic subunit isoform X1 [K06269; EC 3.1.3.16]
  flw (109418407): serine/threonine-protein phosphatase PP1-beta catalytic subunit isoform X1 [K06269; EC 3.1.3.16]
  109426122: serine/threonine-protein phosphatase PP1-beta catalytic subunit [K06269; EC 3.1.3.16]
  Ssu72 (109421935): RNA polymerase II subunit [K15544; EC 3.1.3.16]
  109418331: LOW QUALITY PROTEIN: cleavage stimulation factor subunit 1-like [K14406]
  CstF50 (109427300): cleavage stimulation factor subunit 1 [K14406]
  109423070: cleavage stimulation factor subunit 2 tau variant [K14407]
  CstF64 (109432374): LOW QUALITY PROTEIN: cleavage stimulation factor subunit 2 tau variant-like [K14407]
  115254034: cleavage stimulation factor subunit 2 tau variant-like [K14407]
  su(f) (109422773): protein suppressor of forked-like [K14408]
  115260625: LOW QUALITY PROTEIN: protein suppressor of forked-like [K14408]
  Sym (109406697): symplekin [K06100]
  109622351: LOW QUALITY PROTEIN: symplekin [K06100]
  msi (109400186): RNA-binding protein Musashi homolog 2-like isoform X1 [K14411]
  109418888: RNA-binding protein Musashi homolog Rbp6-like [K14411]
  109426368: heterogeneous nuclear ribonucleoprotein 27C [K14411]
  109427106: RNA-binding protein Musashi homolog 2 isoform X1 [K14411]
  115253732: RNA-binding protein Musashi homolog Rbp6-like [K14411]
  Hrb27C (115253927): heterogeneous nuclear ribonucleoprotein 27C-like [K14411]
  pAbp (109407505): polyadenylate-binding protein 4-like [K13126]
  109407548: polyadenylate-binding protein 1 [K13126]
  109425762: LOW QUALITY PROTEIN: polyadenylate-binding protein 4-like [K13126]
  109430796: polyadenylate-binding protein 1 [K13126]
  eRF1 (109407899): eukaryotic peptide chain release factor subunit 1 isoform X1 [K03265]
  109413559: eukaryotic peptide chain release factor subunit 1 isoform X1 [K03265]
  109423943: LOW QUALITY PROTEIN: eukaryotic peptide chain release factor GTP-binding subunit ERF3A [K03267]
  eRF3 (109430988): eukaryotic peptide chain release factor GTP-binding subunit ERF3A isoform X1 [K03267]
  115265634: eukaryotic peptide chain release factor GTP-binding subunit ERF3A-like isoform X1 [K03267]
  Upf1 (109405747): regulator of nonsense transcripts 1 homolog [K14326; EC 5.6.2.5, 5.6.2.3]
  Upf2 (109406901): LOW QUALITY PROTEIN: regulator of nonsense transcripts 2 [K14327]
  115267134: LOW QUALITY PROTEIN: regulator of nonsense transcripts 2-like [K14327]
  nonC (109427666): LOW QUALITY PROTEIN: serine/threonine-protein kinase Smg1 [K08873; EC 2.7.11.1]
  115260732: serine/threonine-protein kinase Smg1-like isoform X1 [K08873; EC 2.7.11.1]
  109415051: protein SMG5 [K11125]
  Smg5 (109621961): protein SMG5-like [K11125]
  Smg6 (109424979): telomerase-binding protein EST1A-like [K11124; EC 3.1.-.-]
  109431117: LOW QUALITY PROTEIN: uncharacterized protein LOC109431117 [K11124; EC 3.1.-.-]
  mts (109420084): serine/threonine-protein phosphatase PP2A [K04382; EC 3.1.3.16]
  109431326: serine/threonine-protein phosphatase PP2A-like [K04382; EC 3.1.3.16]
  Pp2A-29B (109430154): serine/threonine-protein phosphatase PP2A 65 kDa regulatory subunit [K03456]
  115261019: LOW QUALITY PROTEIN: serine/threonine-protein phosphatase PP2A 65 kDa regulatory subunit-like [K03456]
  tws (109400400): protein phosphatase PP2A 55 kDa regulatory subunit isoform X3 [K04354]
  109418457: LOW QUALITY PROTEIN: uncharacterized protein LOC109418457 [K11583]
  109426187: uncharacterized protein LOC109426187 isoform X1 [K11583]
  109399839: serine/threonine-protein phosphatase 2A 56 kDa regulatory subunit epsilon isoform-like [K11584]
  109406521: LOW QUALITY PROTEIN: serine/threonine-protein phosphatase 2A 56 kDa regulatory subunit gamma isoform [K11584]
  109425375: serine/threonine-protein phosphatase 2A 56 kDa regulatory subunit epsilon isoform [K11584]
  109429667: serine/threonine-protein phosphatase 2A 56 kDa regulatory subunit gamma isoform-like [K11584]
  115262115: serine/threonine-protein phosphatase 2A 56 kDa regulatory subunit gamma isoform-like [K11584]
  HBS1 (115269073): HBS1-like protein [K14416]
  115269506: HBS1-like protein [K14416]
  pelo (109429955): protein pelota [K06965]

Related pathways:
  Nucleocytoplasmic transport; RNA degradation; Spliceosome
